MapMan bin: Lipid metabolism > fatty acid biosynthesis > citrate shuttle > MPC pyruvate carrier complex
Species: Glycine max
Database: MapMan bin assignment (PLAZA 5.0)
Identifier: 5.1.1.5
Parent bin: Lipid metabolism > fatty acid biosynthesis > citrate shuttle
Child terms with annotated genes: Lipid metabolism > fatty acid biosynthesis > citrate shuttle > MPC pyruvate carrier complex > component MPC1 (6); Lipid metabolism > fatty acid biosynthesis > citrate shuttle > MPC pyruvate carrier complex > component MPC2 (2)

Lipid metabolism > fatty acid biosynthesis > citrate shuttle > MPC pyruvate carrier complex > component MPC1 (6):
- LOC100500468 (uncharacterized LOC100500468)
- LOC100785165 (brain protein 44-like protein-like)
- LOC100798344 (mitochondrial pyruvate carrier 1)
- LOC100798747 (mitochondrial pyruvate carrier 1)
- LOC100802654 (mitochondrial pyruvate carrier 1)
- LOC106794112 (mitochondrial pyruvate carrier 1)

Lipid metabolism > fatty acid biosynthesis > citrate shuttle > MPC pyruvate carrier complex > component MPC2 (2):
LOC100306167, LOC100500320
